Organism: Neolamprologus brichardi. Proteins placed by automatic annotation (unreviewed entries).

Member: Delta(14)-sterol reductase (EC 1.3.1.70). Genes: ENSNBRG00000012593.1 (A0A3Q4H1K3)
  4,4-dimethyl-5alpha-cholesta-8,24-dien-3beta-ol + NADP(+) = 4,4-dimethyl-5alpha-cholesta-8,14,24-trien-3beta-ol + NADPH + H(+) [RHEA:18561]
  5alpha-cholest-8,14-dien-3beta-ol + NADPH + H(+) = 5alpha-cholest-8-en-3beta-ol + NADP(+) [RHEA:46456]
  4,4-dimethyl-8,14-cholestadien-3beta-ol + NADPH + H(+) = 4,4-dimethyl-5alpha-cholest-8-en-3beta-ol + NADP(+) [RHEA:46812]
Member: Delta(14)-sterol reductase (EC 1.3.1.70). Genes: ENSNBRG00000010831.1 (A0A3Q4MLU0)
  4,4-dimethyl-5alpha-cholesta-8,24-dien-3beta-ol + NADP(+) = 4,4-dimethyl-5alpha-cholesta-8,14,24-trien-3beta-ol + NADPH + H(+) [RHEA:18561]
  4,4-dimethyl-8,14-cholestadien-3beta-ol + NADPH + H(+) = 4,4-dimethyl-5alpha-cholest-8-en-3beta-ol + NADP(+) [RHEA:46812]
  5alpha-cholest-8,14-dien-3beta-ol + NADPH + H(+) = 5alpha-cholest-8-en-3beta-ol + NADP(+) [RHEA:46456]
Member: diphosphomevalonate decarboxylase (EC 4.1.1.33). Genes: ENSNBRG00000008322.1 (A0A3Q4H2Y2)
  (R)-5-diphosphomevalonate + ATP = isopentenyl diphosphate + ADP + CO2 + phosphate [RHEA:23732]
Member: 7-dehydrocholesterol reductase (EC 1.3.1.21). Genes: ENSNBRG00000004393.1 (A0A3Q4GAT1)
  cholesterol + NADP(+) = 7-dehydrocholesterol + NADPH + H(+) [RHEA:23984]
  7-dehydrodesmosterol + NADPH + H(+) = desmosterol + NADP(+) [RHEA:46740]
Member: Delta(14)-sterol reductase (EC 1.3.1.70). Genes: ENSNBRG00000010831.1 (A0A3Q4MLT4)
  4,4-dimethyl-8,14-cholestadien-3beta-ol + NADPH + H(+) = 4,4-dimethyl-5alpha-cholest-8-en-3beta-ol + NADP(+) [RHEA:46812]
  5alpha-cholest-8,14-dien-3beta-ol + NADPH + H(+) = 5alpha-cholest-8-en-3beta-ol + NADP(+) [RHEA:46456]
  4,4-dimethyl-5alpha-cholesta-8,24-dien-3beta-ol + NADP(+) = 4,4-dimethyl-5alpha-cholesta-8,14,24-trien-3beta-ol + NADPH + H(+) [RHEA:18561]

Pathway: cholesterol biosynthesis (steroid biosynthesis) in Neolamprologus brichardi.
